Organism: Citrus sinensis. PlantSEED functional roles with their genes and reactions; genes were assigned by protein similarity to curated Arabidopsis enzymes.

NADH dehydrogenase [ubiquinone] 1 alpha subcomplex subunit 1
  genes: orange1.1g035376m, orange1.1g042797m, orange1.1g033864m
  NADH [inside] + 5 H+ [inside] + Ubiquinone-8 [inside] => NAD [inside] + 4 H+ [outside] + Ubiquinol-8 [inside]
NADH dehydrogenase [ubiquinone] 1 alpha subcomplex subunit 12
  genes: orange1.1g035316m
  NADH [inside] + 5 H+ [inside] + Ubiquinone-8 [inside] => NAD [inside] + 4 H+ [outside] + Ubiquinol-8 [inside]
NADH dehydrogenase [ubiquinone] 1 alpha subcomplex subunit 13
  genes: orange1.1g031786m
  NADH [inside] + 5 H+ [inside] + Ubiquinone-8 [inside] => NAD [inside] + 4 H+ [outside] + Ubiquinol-8 [inside]
NADH dehydrogenase [ubiquinone] 1 alpha subcomplex subunit 2
  genes: orange1.1g041692m
  NADH [inside] + 5 H+ [inside] + Ubiquinone-8 [inside] => NAD [inside] + 4 H+ [outside] + Ubiquinol-8 [inside]
NADH dehydrogenase [ubiquinone] 1 alpha subcomplex subunit 5
  genes: orange1.1g030948m
  NADH [inside] + 5 H+ [inside] + Ubiquinone-8 [inside] => NAD [inside] + 4 H+ [outside] + Ubiquinol-8 [inside]
NADH dehydrogenase [ubiquinone] 1 alpha subcomplex subunit 6
  genes: orange1.1g044560m
  NADH [inside] + 5 H+ [inside] + Ubiquinone-8 [inside] => NAD [inside] + 4 H+ [outside] + Ubiquinol-8 [inside]
NADH dehydrogenase [ubiquinone] 1 alpha subcomplex subunit 8
  genes: orange1.1g034027m
  NADH [inside] + 5 H+ [inside] + Ubiquinone-8 [inside] => NAD [inside] + 4 H+ [outside] + Ubiquinol-8 [inside]
NADH dehydrogenase [ubiquinone] 1 alpha subcomplex subunit 9
  genes: orange1.1g047628m
  NADH [inside] + 5 H+ [inside] + Ubiquinone-8 [inside] => NAD [inside] + 4 H+ [outside] + Ubiquinol-8 [inside]
NADH dehydrogenase [ubiquinone] 1 beta subcomplex subunit 10
  genes: orange1.1g042606m
  NADH [inside] + 5 H+ [inside] + Ubiquinone-8 [inside] => NAD [inside] + 4 H+ [outside] + Ubiquinol-8 [inside]
NADH dehydrogenase [ubiquinone] 1 beta subcomplex subunit 2
  genes: orange1.1g035245m
  NADH [inside] + 5 H+ [inside] + Ubiquinone-8 [inside] => NAD [inside] + 4 H+ [outside] + Ubiquinol-8 [inside]
NADH dehydrogenase [ubiquinone] 1 beta subcomplex subunit 3
  genes: orange1.1g035119m, orange1.1g041595m
  NADH [inside] + 5 H+ [inside] + Ubiquinone-8 [inside] => NAD [inside] + 4 H+ [outside] + Ubiquinol-8 [inside]
NADH dehydrogenase [ubiquinone] 1 beta subcomplex subunit 7
  genes: orange1.1g034138m
  NADH [inside] + 5 H+ [inside] + Ubiquinone-8 [inside] => NAD [inside] + 4 H+ [outside] + Ubiquinol-8 [inside]
NADH dehydrogenase [ubiquinone] 1 beta subcomplex subunit 8
  genes: orange1.1g033216m
  NADH [inside] + 5 H+ [inside] + Ubiquinone-8 [inside] => NAD [inside] + 4 H+ [outside] + Ubiquinol-8 [inside]
NADH dehydrogenase [ubiquinone] 1 beta subcomplex subunit 9
  genes: orange1.1g033468m
  NADH [inside] + 5 H+ [inside] + Ubiquinone-8 [inside] => NAD [inside] + 4 H+ [outside] + Ubiquinol-8 [inside]
NADH dehydrogenase [ubiquinone] flavoprotein 1 (EC 1.6.5.3) (EC 1.6.99.3)
  genes: orange1.1g011427m
  NADH [inside] + 5 H+ [inside] + Ubiquinone-8 [inside] => NAD [inside] + 4 H+ [outside] + Ubiquinol-8 [inside]
NADH dehydrogenase [ubiquinone] flavoprotein 2 (EC 1.6.5.3) (EC 1.6.99.3)
  genes: orange1.1g022828m
  NADH [inside] + 5 H+ [inside] + Ubiquinone-8 [inside] => NAD [inside] + 4 H+ [outside] + Ubiquinol-8 [inside]
NADH dehydrogenase [ubiquinone] iron-sulfur protein 1 (EC 1.6.5.3) (EC 1.6.99.3)
  genes: orange1.1g004627m
  NADH [inside] + 5 H+ [inside] + Ubiquinone-8 [inside] => NAD [inside] + 4 H+ [outside] + Ubiquinol-8 [inside]
NADH dehydrogenase [ubiquinone] iron-sulfur protein 4
  genes: orange1.1g029470m, orange1.1g034787m, orange1.1g043542m, orange1.1g036052m
  NADH [inside] + 5 H+ [inside] + Ubiquinone-8 [inside] => NAD [inside] + 4 H+ [outside] + Ubiquinol-8 [inside]
NADH dehydrogenase [ubiquinone] iron-sulfur protein 6
  genes: orange1.1g034182m
  NADH [inside] + 5 H+ [inside] + Ubiquinone-8 [inside] => NAD [inside] + 4 H+ [outside] + Ubiquinol-8 [inside]
NADH dehydrogenase [ubiquinone] iron-sulfur protein 7 (EC 1.6.5.3) (EC 1.6.99.3)
  genes: orange1.1g041751m, orange1.1g037421m
  NADH [inside] + 5 H+ [inside] + Ubiquinone-8 [inside] => NAD [inside] + 4 H+ [outside] + Ubiquinol-8 [inside]
NADH dehydrogenase [ubiquinone] iron-sulfur protein 8 (EC 1.6.5.3) (EC 1.6.99.3)
  genes: orange1.1g027264m
  NADH [inside] + 5 H+ [inside] + Ubiquinone-8 [inside] => NAD [inside] + 4 H+ [outside] + Ubiquinol-8 [inside]

PlantSEED subsystem: Respiratory complex I (mitochondrial).
Class: Energy
MetaCyc pathways covered: aerobic respiration I (cytochrome c); aerobic respiration III (alternative oxidase pathway)